Biotin metabolism - Campylobacter ureolyticus
KEGG pathway cure00780
Organism: Campylobacter ureolyticus (Prokaryotes > Bacteria > Campylobacterota > Campylobacter)
Genes are placed on KEGG's reference pathway by orthology. The organism may not use every step.
Class: Metabolism > Metabolism of cofactors and vitamins

Biotin (vitamin H or vitamin B7) is the essential cofactor of biotin-dependent carboxylases, such as pyruvate carboxylase and acetyl-CoA carboxylase. Mammals cannot synthesize biotin, while in bacteria, fungi, and plants it is synthesized from pimelate thioester through different pathways. In E. coli and many organisms, pimelate thioester is derived from malonyl-ACP. The pathway starts with the methylation to malonyl-ACP methyl ester, followed by the fatty acid chain elongation cycle to form pimeloyl-ACP methyl ester, which is then demethylated to form pimeloyl-ACP. Pimeloyl-ACP is converted to biotin through the final four steps in the biotin bicyclic ring assembly, which are conserved among biotin-producing organisms. In B. subtilis, biotin is derived from pimeloyl-ACP formed by oxidative cleavage of long-chain acyl-ACPs. Some bacteria synthesize biotin from pimeloyl-CoA derived from pimelate. Biotin is covalently attached to biotin-dependent carboxylase by biotin protein ligase, also known as holocarboxylase synthase in mammals, to form an active holocarboxylase. After degradation of the biotinylated carboxylase into biocytin, it is further degraded by biotinidase to release free biotin, which is recycled in holocarboxylase synthesis. Biotin is catabolized by beta-oxidation of the valeric acid side chain or oxidation of sulfur in the heterocyclic ring.

## Pimeloyl-ACP biosynthesis, BioC-BioH pathway, malonyl-ACP => pimeloyl-ACP (module M00572, partly present)
1. Malonyl-[acyl-carrier protein] => Malonyl-[acp] methyl ester. Reaction R09543. No gene is listed for this step.
2. Malonyl-[acp] methyl ester => 3-Ketoglutaryl-[acp] methyl ester. Malonyl-[acp] methyl ester + Malonyl-[acyl-carrier protein] <=> 3-Ketoglutaryl-[acp] methyl ester + CO2 + Acyl-carrier protein (R10115, EC 2.3.1.179). Catalysed by 3-oxoacyl-[acyl-carrier-protein] synthase II: fabF (CUREO_0165).
3. 3-Ketoglutaryl-[acp] methyl ester => 3-Hydroxyglutaryl-[acp] methyl ester. 3-Ketoglutaryl-[acp] methyl ester + NADPH + H+ <=> 3-Hydroxyglutaryl-[acp] methyl ester + NADP+ (R10116, EC 1.1.1.100). Catalysed by 3-oxoacyl-[acyl-carrier protein] reductase: fabG (CUREO_0163).
4. 3-Hydroxyglutaryl-[acp] methyl ester => Enoylglutaryl-[acp] methyl ester. 3-Hydroxyglutaryl-[acp] methyl ester <=> Enoylglutaryl-[acp] methyl ester + H2O (R10117, EC 4.2.1.59). Catalysed by 3-hydroxyacyl-[acyl-carrier-protein] dehydratase: fabZ (CUREO_0082).
5. Enoylglutaryl-[acp] methyl ester => Glutaryl-[acp] methyl ester. Enoylglutaryl-[acp] methyl ester + NADPH + H+ <=> Glutaryl-[acp] methyl ester + NADP+ (R10118, EC 1.3.1.10). Catalysed by enoyl-[acyl-carrier protein] reductase I: fabI (CUREO_1385).
6. Glutaryl-[acp] methyl ester => 3-Ketopimeloyl-[acp] methyl ester. Glutaryl-[acp] methyl ester + Malonyl-[acyl-carrier protein] <=> 3-Ketopimeloyl-[acp] methyl ester + CO2 + Acyl-carrier protein (R10119, EC 2.3.1.179). Catalysed by 3-oxoacyl-[acyl-carrier-protein] synthase II: fabF.
7. 3-Ketopimeloyl-[acp] methyl ester => 3-Hydroxypimeloyl-[acp] methyl ester. 3-Ketopimeloyl-[acp] methyl ester + NADPH + H+ <=> 3-Hydroxypimeloyl-[acp] methyl ester + NADP+ (R10120, EC 1.1.1.100). Catalysed by 3-oxoacyl-[acyl-carrier protein] reductase: fabG.
8. 3-Hydroxypimeloyl-[acp] methyl ester => Enoylpimeloyl-[acp] methyl ester. 3-Hydroxypimeloyl-[acp] methyl ester <=> Enoylpimeloyl-[acp] methyl ester + H2O (R10121, EC 4.2.1.59). Catalysed by 3-hydroxyacyl-[acyl-carrier-protein] dehydratase: fabZ.
9. Enoylpimeloyl-[acp] methyl ester => Pimeloyl-[acyl-carrier protein] methyl ester. Enoylpimeloyl-[acp] methyl ester + NADPH + H+ <=> Pimeloyl-[acyl-carrier protein] methyl ester + NADP+ (R10122, EC 1.3.1.10). Catalysed by enoyl-[acyl-carrier protein] reductase I: fabI.
10. Pimeloyl-[acyl-carrier protein] methyl ester => Pimeloyl-[acyl-carrier protein]. Reaction R09725. No gene is listed for this step.

## Further reactions
* 8-Amino-7-oxononanoate => 7,8-Diaminononanoate. S-Adenosyl-L-methionine + 8-Amino-7-oxononanoate <=> S-Adenosyl-4-methylthio-2-oxobutanoate + 7,8-Diaminononanoate (R03231, EC 2.6.1.62). Catalysed by adenosylmethionine---8-amino-7-oxononanoate aminotransferase: bioAD (CUREO_0369).
* Dethiobiotin => Biotin. Dethiobiotin + Sulfur donor + 2 S-Adenosyl-L-methionine + 2 e- + 2 H+ <=> Biotin + 2 L-Methionine + 2 5'-Deoxyadenosine (R01078, EC 2.8.1.6). Catalysed by biotin synthase: CUREO_0459, bioB (CUREO_1312).
* Biotin => Biotinyl-5'-AMP. ATP + Biotin <=> Diphosphate + Biotinyl-5'-AMP (R01074, EC 6.3.4.15). Catalysed by BirA family transcriptional regulator, biotin operon repressor / biotin---[acetyl-CoA-carboxylase] ligase: birA (CUREO_0534).
* Biotinyl-5'-AMP => Holo-[carboxylase]. Biotinyl-5'-AMP + Apo-[carboxylase] <=> AMP + Holo-[carboxylase] (R05145, EC 6.3.4.15). Catalysed by BirA family transcriptional regulator, biotin operon repressor / biotin---[acetyl-CoA-carboxylase] ligase: birA.
